# Sphingolipid metabolism - Ruditapes philippinarum (Manila clam)
KEGG pathway rphi00600
Organism: Ruditapes philippinarum (Manila clam) (Eukaryotes > Animals > other Protostomes > Mollusks)
The steps and any description are KEGG's general ones. This genome's genes are matched to them by orthology.
Class: Metabolism > Lipid metabolism

[Sphingosine biosynthesis (module M00099, complete in this genome)]
1) Palmitoyl-CoA => 3-Dehydrosphinganine. Palmitoyl-CoA + L-Serine <=> 3-Dehydrosphinganine + CoA + CO2 (R01281, EC 2.3.1.50). Catalysed by serine palmitoyltransferase: 132722418, 132731059, 132731244, 132735295.
2) 3-Dehydrosphinganine => Sphinganine. Sphinganine + NADP+ <=> 3-Dehydrosphinganine + NADPH + H+ (R02978, EC 1.1.1.102). Catalysed by 3-dehydrosphinganine reductase: 132739554, 132756849, 132756850.
3) Sphinganine => Dihydroceramide. Acyl-CoA + Sphinganine <=> CoA + Dihydroceramide (R06517, EC 2.3.1.291, 2.3.1.297). Catalysed by sphingoid base N-palmitoyltransferase: 132732908, 132740486, 132749128, 132751841, 132752481; very-long-chain ceramide synthase: 132728528, 132728529, 132728532, 132737970, 132752532.
4) Dihydroceramide => N-Acylsphingosine. Dihydroceramide + 2 Ferrocytochrome b5 + Oxygen + 2 H+ <=> N-Acylsphingosine + 2 Ferricytochrome b5 + 2 H2O (R06519, EC 1.14.19.17). Catalysed by sphingolipid 4-desaturase/C4-monooxygenase: 132755336.
5) N-Acylsphingosine => Sphingosine. N-Acylsphingosine + H2O <=> Fatty acid + Sphingosine (R01494, EC 3.5.1.23). Catalysed by acid ceramidase: 132721327, 132721328; neutral ceramidase: 132714046.

[Further reactions]
- Dihydroceramide => Sphinganine. Dihydroceramide + H2O <=> Fatty acid + Sphinganine (R06518, EC 3.5.1.23). Catalysed by dihydroceramidase: 132715192; acid ceramidase: 132721327, 132721328; neutral ceramidase: 132714046.
- Sphinganine 1-phosphate => Sphinganine. Sphinganine 1-phosphate + H2O <=> Sphinganine + Orthophosphate (R06520, EC 3.1.3.4). Catalysed by phospholipid phosphatase: 132715247, 132715248, 132728645, 132733360, 132733364, 132734174, 132734296, 132738674, 132738675, 132749210, 132749211, 132752201, 132752558, 132754880, 132754881, 132760425; sphingosine-1-phosphate phosphatase 1: 132720661, 132737638; sphingosine-1-phosphate phosphotase 2: 132744223.
- Phytoceramide => Phytosphingosine. Phytoceramide + H2O <=> Fatty acid + Phytosphingosine (R06528, EC 3.5.1.23). Catalysed by acid ceramidase: 132721327, 132721328; neutral ceramidase: 132714046.
- N-Acylsphingosine => Ceramide 1-phosphate. ATP + N-Acylsphingosine <=> ADP + Ceramide 1-phosphate (R01495, EC 2.7.1.138). Catalysed by ceramide kinase: 132725323, 132729855.
- Ceramide 1-phosphate => N-Acylsphingosine. Ceramide 1-phosphate + H2O <=> N-Acylsphingosine + Orthophosphate (R06522, EC 3.1.3.4). Catalysed by phospholipid phosphatase: 132715247, 132715248, 132728645, 132733360, 132733364, 132734174, 132734296, 132738674, 132738675, 132749210, 132749211, 132752201, 132752558, 132754880, 132754881, 132760425; sphingosine-1-phosphate phosphatase 1: 132720661, 132737638; sphingosine-1-phosphate phosphotase 2: 132744223.
- N-Acylsphingosine => Ceramide phosphoethanolamine. CDP-ethanolamine + N-Acylsphingosine <=> CMP + Ceramide phosphoethanolamine (R01503, EC 2.7.8.48). Catalysed by ceramide phosphoethanolamine synthase: 132718310, 132729245, 132758356.
- Sphingomyelin => N-Acylsphingosine. Sphingomyelin + H2O <=> N-Acylsphingosine + Choline phosphate (R02541, EC 3.1.4.12). Catalysed by sphingomyelin phosphodiesterase: 132724698, 132724700, 132724704; sphingomyelin phosphodiesterase 2: 132754248; sphingomyelin phosphodiesterase 3: 132750928; sphingomyelin phosphodiesterase 4: 132743926.
- N-Acylsphingosine => Ceramide phosphoethanolamine. Phosphatidylethanolamine + N-Acylsphingosine <=> Ceramide phosphoethanolamine + 1,2-Diacyl-sn-glycerol (R13541, EC 2.7.8.48). Catalysed by ceramide phosphoethanolamine synthase / phosphatidylethanolamine phospholipase C: 132757992.
- Sphingosine => N-Acylsphingosine. Acyl-CoA + Sphingosine <=> CoA + N-Acylsphingosine (R01496, EC 2.3.1.291, 2.3.1.297). Catalysed by sphingoid base N-palmitoyltransferase: 132732908, 132740486, 132749128, 132751841, 132752481; very-long-chain ceramide synthase: 132728528, 132728529, 132728532, 132737970, 132752532.
- Sphingosine 1-phosphate => Sphingosine. Sphingosine 1-phosphate + H2O <=> Sphingosine + Orthophosphate (R06521, EC 3.1.3.4). Catalysed by phospholipid phosphatase: 132715247, 132715248, 132728645, 132733360, 132733364, 132734174, 132734296, 132738674, 132738675, 132749210, 132749211, 132752201, 132752558, 132754880, 132754881, 132760425; sphingosine-1-phosphate phosphatase 1: 132720661, 132737638; sphingosine-1-phosphate phosphotase 2: 132744223.

[Compounds on the reference map, across all species]
L-Serine; Palmitoyl-CoA; N-Acylsphingosine; Sphingosine; Ethanolamine phosphate; Sphingomyelin; Sphinganine; Sphinganine 1-phosphate; Glucosylceramide; Lactosylceramide; Psychosine; Galactosylceramide; 3-Dehydrosphinganine; Ceramide 1-phosphate; D-Glucosylsphingosine; Globoside; Lactosylceramide sulfate; Sphingosyl-phosphocholine; GM3; alpha-D-Galactosyl-(1->4)-beta-D-galactosyl-(1->4)-beta-D-glucosyl-(1<->1)-ceramide; N-Acetyl-D-galactosaminyl-(N-acetylneuraminyl)-D-galactosyl-D-glucosylceramide; D-Galactosyl-N-acetyl-D-galactosaminyl-(N-acetylneuraminyl)-D-galactosyl-D-glucosylceramide; Ceramide 2-aminoethylphosphonate; Ceramide phosphoethanolamine; Sphingosine 1-phosphate; Sulfatide; Digalactosylceramide; Digalactosylceramide sulfate; GM4; GA2; GA1; Dihydroceramide; Phytosphingosine; Phytoceramide; Gangliotriaosylceramide-II3 sulfate; Oxidized ceramide

[Modules complete in this genome]
- Sphingosine biosynthesis (M00099)
- Sphingosine degradation (M00100)
- Ceramide biosynthesis (M00094)

[Related pathways]
- Glycine, serine and threonine metabolism; Glycosphingolipid biosynthesis - lacto and neolacto series; Glycosphingolipid biosynthesis - globo and isoglobo series; Glycosphingolipid biosynthesis - ganglio series
